Organism: Granulicella mallensis MP5ACTX8. Proteins placed by automatic annotation (unreviewed entries).

Member: phosphoenolpyruvate carboxykinase (GTP) (EC 4.1.1.32). Genes: pckG (AciX8_0596, G8NQ90)
  oxaloacetate + GTP = phosphoenolpyruvate + GDP + CO2 [RHEA:10388]
Member: fructose-bisphosphatase (EC 3.1.3.11). Genes: fbp (AciX8_3897, G8P234)
  beta-D-fructose 1,6-bisphosphate + H2O = beta-D-fructose 6-phosphate + phosphate [RHEA:11064]
Member: glucose-6-phosphate isomerase (EC 5.3.1.9). Genes: pgi (AciX8_3047, G8NRJ2)
  alpha-D-glucose 6-phosphate = beta-D-fructose 6-phosphate [RHEA:11816]
Member: triose-phosphate isomerase (EC 5.3.1.1). Genes: tpiA (AciX8_1543, G8P1Q9)
  D-glyceraldehyde 3-phosphate = dihydroxyacetone phosphate [RHEA:18585]

Pathway: gluconeogenesis (carbohydrate biosynthesis) in Granulicella mallensis MP5ACTX8.
